Organism: Paenibacillus oryzae. Proteins placed by automatic annotation (unreviewed entries).

Sub-pathway: 1-deoxy-D-xylulose 5-phosphate from D-glyceraldehyde 3-phosphate and pyruvate
Step 1 of 1: 1-deoxy-D-xylulose-5-phosphate synthase (EC 2.2.1.7). Genes: dxs (A7K91_23230, A0A1A5YCB1)
  D-glyceraldehyde 3-phosphate + pyruvate + H(+) = 1-deoxy-D-xylulose 5-phosphate + CO2 [RHEA:12605]

Pathway: 1-deoxy-D-xylulose 5-phosphate biosynthesis (metabolic intermediate biosynthesis) in Paenibacillus oryzae.
